Organism: Cyanobium usitatum str. Tous. Proteins placed by automatic annotation (unreviewed entries).

Sub-pathway: 2-oxobutanoate from L-threonine
Step 1 of 1: threonine ammonia-lyase (EC 4.3.1.19). Genes: ilvA (C7K55_01655, A0A2P7N1T0)
  L-threonine = 2-oxobutanoate + NH4(+) [RHEA:22108]

Sub-pathway: L-isoleucine from 2-oxobutanoate
Step 1 of 4: acetolactate synthase (EC 2.2.1.6). Genes: C7K55_12885 (A0A2P7MQK3), ilvB (C7K55_05655, A0A2P7MXH4)
  2 pyruvate + H(+) = (2S)-2-acetolactate + CO2 [RHEA:25249]
Step 2 of 4: ketol-acid reductoisomerase (NADP(+)) (EC 1.1.1.86); ketol-acid reductoisomerase [NAD(P)(+)] (EC 1.1.1.383). Genes: ilvC (C7K55_00095, A0A2P7N152)
  (2R)-2,3-dihydroxy-3-methylbutanoate + NADP(+) = (2S)-2-acetolactate + NADPH + H(+) [RHEA:22068]
  (2R,3R)-2,3-dihydroxy-3-methylpentanoate + NADP(+) = (S)-2-ethyl-2-hydroxy-3-oxobutanoate + NADPH + H(+) [RHEA:13493]
Step 3 of 4: dihydroxy-acid dehydratase (EC 4.2.1.9). Genes: ilvD (C7K55_02315, A0A2P7N033)
  (2R,3R)-2,3-dihydroxy-3-methylpentanoate = (S)-3-methyl-2-oxopentanoate + H2O [RHEA:27694]
  (2R)-2,3-dihydroxy-3-methylbutanoate = 3-methyl-2-oxobutanoate + H2O [RHEA:24809]
Step 4 of 4: branched-chain-amino-acid transaminase (EC 2.6.1.42). Genes: ilvE (C7K55_02120, A0A2P7N0I4)
  L-isoleucine + 2-oxoglutarate = (S)-3-methyl-2-oxopentanoate + L-glutamate [RHEA:24801]
  L-valine + 2-oxoglutarate = 3-methyl-2-oxobutanoate + L-glutamate [RHEA:24813]
  L-leucine + 2-oxoglutarate = 4-methyl-2-oxopentanoate + L-glutamate [RHEA:18321]

Pathway: L-isoleucine biosynthesis (amino-acid biosynthesis) in Cyanobium usitatum str. Tous.
